5-phospho-alpha-D-ribose 1-diphosphate biosynthesis in Halomonas binhaiensis

Class: Metabolic intermediate biosynthesis. Proteins placed by automatic annotation (unreviewed entries).

Sub-pathway: 5-phospho-alpha-D-ribose 1-diphosphate from D-ribose 5-phosphate (route I)
Step 1 of 1: ribose-phosphate diphosphokinase (EC 2.7.6.1). Genes: prs (E4T21_11800, A0A5C1NEN3)
  D-ribose 5-phosphate + ATP = 5-phospho-alpha-D-ribose 1-diphosphate + AMP + H(+) [RHEA:15609]

Sub-pathway: 5-phospho-alpha-D-ribose 1-diphosphate from D-ribose 5-phosphate (route II)
Step 3 of 3: ribose 1,5-bisphosphate phosphokinase (EC 2.7.4.23). Genes: phnN (E4T21_02175, A0A5C1NE64)
  alpha-D-ribose 1,5-bisphosphate + ATP = 5-phospho-alpha-D-ribose 1-diphosphate + ADP [RHEA:20109]

Not placed at a step:
Member: phosphopentomutase (EC 5.4.2.7). Genes: deoB (E4T21_13650, A0A5C1NK19)
  2-deoxy-alpha-D-ribose 1-phosphate = 2-deoxy-D-ribose 5-phosphate [RHEA:27658]
  alpha-D-ribose 1-phosphate = D-ribose 5-phosphate [RHEA:18793]
